# Carbohydrate metabolism > nucleotide sugar biosynthesis > UDP-D-glucuronic acid biosynthesis > UDP-D-glucose 6-dehydrogenase

Organism: Setaria viridis
Source: MapMan bin assignment (PLAZA 5.0)

Genes assigned to this bin (5):
LOC117838247, LOC117840065, LOC117842105, LOC117838988, LOC117861008

Identifier: 3.13.3.1
Parent bin: Carbohydrate metabolism > nucleotide sugar biosynthesis > UDP-D-glucuronic acid biosynthesis
